Protoporphyrin-IX biosynthesis in Capsicum annuum

Class: Porphyrin-containing compound metabolism. Proteins placed by automatic annotation (unreviewed entries).

Sub-pathway: 5-aminolevulinate from L-glutamyl-tRNA(Glu)
Step 1 of 2: glutamyl-tRNA reductase (EC 1.2.1.70). Genes: T459_31918 (A0A2G2Y3E1), T459_12858 (A0A2G2ZR32), T459_03199 (A0A2G3AM53), T459_03203 (A0A2G3AM60), T459_03206 (A0A2G3AM66)
  (S)-4-amino-5-oxopentanoate + tRNA(Glu) + NADP(+) = L-glutamyl-tRNA(Glu) + NADPH + H(+) [RHEA:12344]
Step 2 of 2: glutamate-1-semialdehyde 2,1-aminomutase (EC 5.4.3.8). Genes: T459_14106 (A0A2G2ZGQ6)
  (S)-4-amino-5-oxopentanoate = 5-aminolevulinate [RHEA:14265]

Sub-pathway: coproporphyrinogen-III from 5-aminolevulinate
Step 1 of 4: porphobilinogen synthase (EC 4.2.1.24). Genes: T459_01260 (A0A1U8FBG2)
  2 5-aminolevulinate = porphobilinogen + 2 H2O + H(+) [RHEA:24064]
Step 3 of 4: uroporphyrinogen-III synthase (EC 4.2.1.75). Genes: T459_13103 (A0A2G2ZRP3)
  hydroxymethylbilane = uroporphyrinogen III + H2O [RHEA:18965]
Step 4 of 4: uroporphyrinogen decarboxylase (EC 4.1.1.37). Genes: T459_24733 (A0A1U8EDS3), T459_17962 (A0A2G2ZD29)
  uroporphyrinogen III + 4 H(+) = coproporphyrinogen III + 4 CO2 [RHEA:19865]

Sub-pathway: protoporphyrinogen-IX from coproporphyrinogen-III (O2 route)
Step 1 of 1: coproporphyrinogen oxidase (EC 1.3.3.3). Genes: T459_25172 (A0A1U8EMR2), T459_03014 (A0A2G3ALN4)
  coproporphyrinogen III + O2 + 2 H(+) = protoporphyrinogen IX + 2 CO2 + 2 H2O [RHEA:18257]

Sub-pathway: protoporphyrin-IX from protoporphyrinogen-IX
Step 1 of 1: protoporphyrinogen oxidase (EC 1.3.3.4). Genes: T459_34915 (A0A1U8GRF0), T459_02641 (A0A2G3AKJ8)
  protoporphyrinogen IX + 3 O2 = protoporphyrin IX + 3 H2O2 [RHEA:25576]

Not placed at a step:
Other members. Genes: T459_21055 (A0A2G2Z6B1), T459_04869 (A0A2G3A689)
